Organism: Campylobacter novaezeelandiae. Proteins placed by automatic annotation (unreviewed entries).

Sub-pathway: dimethylallyl diphosphate from (2E)-4-hydroxy-3-methylbutenyl diphosphate
Step 1 of 1: 4-hydroxy-3-methylbut-2-enyl diphosphate reductase (EC 1.17.7.4). Genes: ispH (DU473_03780, A0A4Q9JUQ6)
  dimethylallyl diphosphate + 2 oxidized [2Fe-2S]-[ferredoxin] + H2O = (2E)-4-hydroxy-3-methylbut-2-enyl diphosphate + 2 reduced [2Fe-2S]-[ferredoxin] + 2 H(+) [RHEA:24825]
  isopentenyl diphosphate + 2 oxidized [2Fe-2S]-[ferredoxin] + H2O = (2E)-4-hydroxy-3-methylbut-2-enyl diphosphate + 2 reduced [2Fe-2S]-[ferredoxin] + 2 H(+) [RHEA:24488]

Pathway: dimethylallyl diphosphate biosynthesis (isoprenoid biosynthesis) in Campylobacter novaezeelandiae.
